Fc gamma R-mediated phagocytosis - Leopardus geoffroyi (Geoffroy's cat)
KEGG pathway lgf04666
Organism: Leopardus geoffroyi (Geoffroy's cat) (Eukaryotes > Animals > Mammals > Carnivora)
Projected from a reference pathway through KEGG orthologs, so not all of it need apply to this organism.
Class: Organismal Systems > Immune system

Interactions and regulation (reference wiring, genes placed by orthology)
- PTPRC activates HCK/LYN by dephosphorylation.
- HCK/LYN activates FCGR1A, 123586325 [FCGR3] and GAB2 by phosphorylation.
- GAB2 binds PIK3CD group (PIK3CD, PIK3CA, PIK3CB, PIK3R1, PIK3R2, 123597809 [PIK3R1_2_3]).
- PIK3CD group activates PLCG1/PLCG2 by binding.
- PIK3CD group indirectly activates the complex of DNM2 + BIN1/AMPH.
- PIK3CD group activates Phosphatidylinositol-3,4,5-trisphosphate.
- Phosphatidylinositol-3,4,5-trisphosphate binds PLCG1/PLCG2.
- Phosphatidylinositol-3,4,5-trisphosphate activates PLD2/PLD1 and AKT2/AKT1/AKT3.
- Phosphatidylinositol-3,4,5-trisphosphate indirectly activates MYO10.
- AKT2/AKT1/AKT3 activates RPS6KB2/RPS6KB1.
- PLCG1/PLCG2 activates D-myo-Inositol 1,4,5-trisphosphate and Diacylglycerol.
- Diacylglycerol activates PRKCD/PRKCE.
- PRKCD/PRKCE inhibits MARCKS/MARCKSL1 by phosphorylation.
- PRKCD/PRKCE activates RAF1 and PLA2G6.
- RAF1 activates MAP2K1 by phosphorylation.
- MAP2K1 activates MAPK1/MAPK3 by phosphorylation.
- MAPK1/MAPK3 activates PLA2G4F group (PLA2G4F, PLA2G4D, PLA2G4E, PLA2G4A, 123581939 [PLA2G4]).
- PLA2G4F group activates Arachidonate.
- PLA2G6 activates Arachidonate.
- PLD2/PLD1 activates SPHK2/SPHK1.
- PLD2/PLD1 activates Phosphatidate.
- Phosphatidate activates PIP5K1B/PIP5K1A/PIP5K1C and PLPP3/PLPP2/PLPP1.
- PLPP3/PLPP2/PLPP1 activates Diacylglycerol.
- PIP5K1B/PIP5K1A/PIP5K1C activates 1-Phosphatidyl-D-myo-inositol 4,5-bisphosphate.
- 1-Phosphatidyl-D-myo-inositol 4,5-bisphosphate binds GSN/SCIN (indirect effect).
- 1-Phosphatidyl-D-myo-inositol 4,5-bisphosphate activates WAS.
- WAS activates ACTR2 group (ACTR2, ACTR3, ACTR3B, ARPC5, ARPC5L, ARPC4, ARPC3, ARPC1B, ARPC1A, ARPC2).
- SPHK2/SPHK1 activates Sphingosine 1-phosphate.
- 123586325 [FCGR3] binds SYK.
- 123586325 [FCGR3] binds CRKL/CRK (indirect effect).
- SYK activates PIK3CD group and PLCG1/PLCG2 by phosphorylation.
- SYK indirectly activates PLD2/PLD1, ARF6 and VAV2/VAV3/VAV1.
- ARF6 activates PLD2/PLD1 and PIP5K1B/PIP5K1A/PIP5K1C.
- VAV2/VAV3/VAV1 activates RAC1/RAC2.
- VAV2/VAV3/VAV1 indirectly activates CDC42/123588740 [CDC42].
- CDC42/123588740 [CDC42] activates the complex of WAS + VASP.
- RAC1/RAC2 activates PIP5K1B/PIP5K1A/PIP5K1C and PAK1.
- RAC1/RAC2 indirectly activates WASF1/WASF2/WASF3 and ARF6.
- WASF1/WASF2/WASF3 activates ACTR2 group.
- PAK1 activates LIMK1/LIMK2 by phosphorylation.
- LIMK1/LIMK2 inhibits CFL2/CFL1 by phosphorylation.
- CRKL/CRK activates DOCK1 by binding.
- DOCK1 activates RAC1/RAC2.
- FCGR1A binds SYK.
- FCGR1A binds CRKL/CRK (indirect effect).
- FCGR2B binds INPP5D/INPPL1.
- LAT binds PIK3CD group.
- Calcium cation activates PRKCA/PRKCB/PRKCG and GSN/SCIN.
- PRKCA/PRKCB/PRKCG activates PLA2G6 and NCF1.
- ASAP2/ASAP1/ASAP3 activates ARF6.

Genes
- PIP5K1B (123593484): 1-phosphatidylinositol-4-phosphate 5-kinase [K00889; EC 2.7.1.68]
- PIP5K1A (123598682): 1-phosphatidylinositol-4-phosphate 5-kinase [K00889; EC 2.7.1.68]
- PIP5K1C (123605100): 1-phosphatidylinositol-4-phosphate 5-kinase [K00889; EC 2.7.1.68]
- PIK3CD (123599786): phosphatidylinositol-4,5-bisphosphate 3-kinase catalytic subunit alpha/beta/delta [K00922; EC 2.7.1.153]
- PIK3CA (123611221): phosphatidylinositol-4,5-bisphosphate 3-kinase catalytic subunit alpha/beta/delta [K00922; EC 2.7.1.153]
- PIK3CB (123611503): phosphatidylinositol-4,5-bisphosphate 3-kinase catalytic subunit alpha/beta/delta [K00922; EC 2.7.1.153]
- PLPP3 (123597959): phospholipid phosphatase [K01080; EC 3.1.3.4, 3.1.3.113, 3.1.3.114, 3.1.3.115]
- PLPP2 (123604935): phospholipid phosphatase [K01080; EC 3.1.3.4, 3.1.3.113, 3.1.3.114, 3.1.3.115]
- PLPP1 (123605795): phospholipid phosphatase [K01080; EC 3.1.3.4, 3.1.3.113, 3.1.3.114, 3.1.3.115]
- PLD2 (123604260): phospholipase D1/2 [K01115; EC 3.1.4.4]
- PLD1 (123611247): phospholipase D1/2 [K01115; EC 3.1.4.4]
- PLCG1 (123580203): phosphatidylinositol phospholipase C, gamma-1 [K01116; EC 3.1.4.11]
- 123597809: phosphoinositide-3-kinase regulatory subunit alpha/beta/delta [K02649]
- PIK3R1 (123606583): phosphoinositide-3-kinase regulatory subunit alpha/beta/delta [K02649]
- PIK3R2 (123607407): phosphoinositide-3-kinase regulatory subunit alpha/beta/delta [K02649]
- PRKCA (123603949): classical protein kinase C alpha type [K02677; EC 2.7.11.13]
- INPP5D (123599649): phosphatidylinositol-3,4,5-trisphosphate 5-phosphatase 1 [K03084; EC 3.1.3.86]
- RAF1 (123605995): RAF proto-oncogene serine/threonine-protein kinase [K04366; EC 2.7.11.1]
- MAP2K1 (123582852): mitogen-activated protein kinase kinase 1 [K04368; EC 2.7.12.2]
- MAPK1 (123587689): mitogen-activated protein kinase 1/3 [K04371; EC 2.7.11.24]
- MAPK3 (123589819): mitogen-activated protein kinase 1/3 [K04371; EC 2.7.11.24]
- RAC1 (123589226): Ras-related C3 botulinum toxin substrate 1 [K04392]
- 123588740: cell division control protein 42 [K04393]
- CDC42 (123597344): cell division control protein 42 [K04393]
- PAK1 (123601117): p21-activated kinase 1 [K04409; EC 2.7.11.1]
- CRKL (123587674): C-crk adapter molecule crk [K04438]
- CRK (123604418): C-crk adapter molecule crk [K04438]
- AKT2 (123578945): RAC serine/threonine-protein kinase [K04456; EC 2.7.11.1]
- AKT1 (123584351): RAC serine/threonine-protein kinase [K04456; EC 2.7.11.1]
- AKT3 (123585219): RAC serine/threonine-protein kinase [K04456; EC 2.7.11.1]
- RPS6KB2 (123601995): ribosomal protein S6 kinase beta [K04688; EC 2.7.11.1]
- RPS6KB1 (123604483): ribosomal protein S6 kinase beta [K04688; EC 2.7.11.1]
- SPHK2 (123578097): sphingosine kinase [K04718; EC 2.7.1.91]
- SPHK1 (123604047): sphingosine kinase [K04718; EC 2.7.1.91]
- VAV2 (123593533): guanine nucleotide exchange factor VAV [K05730]
- VAV3 (123598355): guanine nucleotide exchange factor VAV [K05730]
- VAV1 (123605214): guanine nucleotide exchange factor VAV [K05730]
- LIMK1 (123588820): LIM domain kinase 1 [K05743; EC 2.7.11.1]
- LIMK2 (123588050): LIM domain kinase 2 [K05744; EC 2.7.11.1]
- WAS (123594129): (RefSeq) wiskott-Aldrich syndrome protein [K05747]
- WASF2 (123597446): WAS protein family, member 2 [K05748]
- WASF1 (123608851): WAS protein family, member 1 [K05753]
- ARPC5 (123584955): actin related protein 2/3 complex, subunit 5 [K05754]
- ARPC5L (123592817): actin related protein 2/3 complex, subunit 5 [K05754]
- ARPC4 (123605960): actin related protein 2/3 complex, subunit 4 [K05755]
- ARPC3 (123588223): actin related protein 2/3 complex, subunit 3 [K05756]
- ARPC1B (123589111): actin related protein 2/3 complex, subunit 1A/1B [K05757]
- ARPC1A (123589756): actin related protein 2/3 complex, subunit 1A/1B [K05757]
- ARPC2 (123599461): actin related protein 2/3 complex, subunit 2 [K05758]
- CFL2 (123583550): cofilin-2 [K05765]
- CFL1 (123602313): cofilin-1 isoform X1 [K05765]
- GSN (123593670): gelsolin [K05768]
- SCIN (123606495): gelsolin [K05768]
- LYN (123586240): tyrosine-protein kinase Lyn [K05854; EC 2.7.10.2]
- SYK (123593801): spleen tyrosine kinase [K05855; EC 2.7.10.2]
- PLCG2 (123577697): phosphatidylinositol phospholipase C, gamma-2 [K05859; EC 3.1.4.11]
- PRKCD (123605743): novel protein kinase C delta type [K06068; EC 2.7.11.13]
- WASF3 (123589458): WAS protein family, member 3 [K06083]
- VASP (123578194): vasodilator-stimulated phosphoprotein [K06274]
- 123586325: low affinity immunoglobulin gamma Fc region receptor III-B-like isoform X1 [K06463]
- PTPRC (123586968): (RefSeq) receptor-type tyrosine-protein phosphatase C isoform X1 [K06478; EC 3.1.3.48]
- FCGR1A (123598612): (RefSeq) LOW QUALITY PROTEIN: high affinity immunoglobulin gamma Fc receptor I [K06498]
- LAT (123589763): linker for activation of T cells family member 1 [K07362]
- RAC2 (123590366): Ras-related C3 botulinum toxin substrate 2 [K07860]
- ARF6 (123583799): ADP-ribosylation factor 6 [K07941]
- NCF1 (123589211): neutrophil cytosolic factor 1 [K08011]
- GAB2 (123601101): GRB2-associated-binding protein 2 [K08091]
- HCK (123580323): hemopoietic cell kinase [K08893; EC 2.7.10.2]
- ASAP2 (123581617): Arf-GAP with SH3 domain, ANK repeat and PH domain-containing protein [K12488]
- ASAP1 (123585447): Arf-GAP with SH3 domain, ANK repeat and PH domain-containing protein [K12488]
- ASAP3 (123597366): Arf-GAP with SH3 domain, ANK repeat and PH domain-containing protein [K12488]
- MYO10 (123578598): myosin X [K12559]
- FCGR2B (123586326): (RefSeq) low affinity immunoglobulin gamma Fc region receptor II-b isoform X1 [K12560]
- MARCKS (123608886): myristoylated alanine-rich C-kinase substrate [K12561]
- BIN1 (123598768): amphiphysin [K12562]
- AMPH (123606259): amphiphysin [K12562]
- MARCKSL1 (123597534): MARCKS-related protein [K13536]
- DOCK1 (123577207): dedicator of cytokinesis protein 1 [K13708]
- INPPL1 (123601210): phosphatidylinositol-3,4,5-trisphosphate 5-phosphatase 2 [K15909; EC 3.1.3.86]
- PLA2G4F (123581929): cytosolic phospholipase A2 [K16342; EC 3.1.1.4]
- PLA2G4D (123581930): cytosolic phospholipase A2 [K16342; EC 3.1.1.4]
- PLA2G4E (123581931): cytosolic phospholipase A2 [K16342; EC 3.1.1.4]
- 123581939: cytosolic phospholipase A2 [K16342; EC 3.1.1.4]
- PLA2G4A (123584988): cytosolic phospholipase A2 [K16342; EC 3.1.1.4]
- PLA2G6 (123591580): calcium-independent phospholipase A2 [K16343; EC 3.1.1.4]
- ACTR2 (123580871): actin-related protein 2 [K17260]
- PRKCE (123580733): novel protein kinase C epsilon type [K18050; EC 2.7.11.13]
- ACTR3 (123598833): actin-related protein 3 [K18584]
- ACTR3B (123607149): actin-related protein 3 [K18584]
- PRKCB (123589468): classical protein kinase C beta type [K19662; EC 2.7.11.13]
- PRKCG (123578626): classical protein kinase C gamma type [K19663; EC 2.7.11.13]
- DNM2 (123605287): dynamin 2 [K23484; EC 3.6.5.5]
